LPS lipid A biosynthesis in Salipiger marinus

Class: Bacterial outer membrane biogenesis. Proteins placed by automatic annotation (unreviewed entries).

Member: UDP-N-acetylglucosamine diphosphorylase (EC 2.7.7.23); glucosamine-1-phosphate N-acetyltransferase (EC 2.3.1.157). Genes: glmU (SAMN04487993_101167, A0A1G8NYK4)
  N-acetyl-alpha-D-glucosamine 1-phosphate + UTP + H(+) = UDP-N-acetyl-alpha-D-glucosamine + diphosphate [RHEA:13509]
  alpha-D-glucosamine 1-phosphate + acetyl-CoA = N-acetyl-alpha-D-glucosamine 1-phosphate + CoA + H(+) [RHEA:13725]
Member: UDP-3-O-(3-hydroxymyristoyl)glucosamine N-acyltransferase (EC 2.3.1.191). Genes: lpxD (SAMN04487993_100982, A0A1G8N0T4)
  a UDP-3-O-[(3R)-3-hydroxyacyl]-alpha-D-glucosamine + a (3R)-hydroxyacyl-[ACP] = a UDP-2-N,3-O-bis[(3R)-3-hydroxyacyl]-alpha-D-glucosamine + holo-[ACP] + H(+) [RHEA:53836]
